sucrose biosynthesis II

Organism: Panicum virgatum
Source: SwitchgrassCyc enzyme list, placed on PMN pathways by enzyme name (computationally predicted pathway/genome database)

Reaction steps:
1. a plant soluble heteroglycan + maltose <=> a plant soluble heteroglycan + D-glucopyranose (EC 2.4.1.25; RXN-14354)
   no enzyme is linked to this step in the database
2. D-glucopyranose + ATP => D-glucopyranose 6-phosphate + ADP + H+ (EC 2.7.1.1, 2.7.1.2; GLUCOKIN-RXN)
   enzyme: hexokinase, encoded by Pavir.5NG038000, Pavir.5NG473000, Pavir.5NG376100, Pavir.5NG624300, Pavir.3NG124300, Pavir.5NG490600, Pavir.3NG258140, Pavir.6KG155600, Pavir.3KG165100, Pavir.3KG266506, Pavir.3KG339200, Pavir.5KG466414, Pavir.5KG528400, Pavir.9NG117600, Pavir.5KG523100, Pavir.5KG466407, Pavir.5KG758200, Pavir.4NG230531, Pavir.4NG230542
3. D-glucopyranose 6-phosphate <=> α-D-glucopyranose 1-phosphate (EC 5.4.2.2; PHOSPHOGLUCMUT-RXN)
   enzyme: phosphoglucomutase, encoded by Pavir.4NG174900, Pavir.4KG114900, Pavir.4KG104100, Pavir.4KG127615, Pavir.2KG232200, Pavir.9KG033182, Pavir.3KG239100, Pavir.3KG239000, Pavir.2NG272900, Pavir.4NG174911, Pavir.9NG138600
4. a plant soluble heteroglycan + phosphate => a plant soluble heteroglycan + α-D-glucopyranose 1-phosphate (EC 2.4.1.1; RXN-14353)
   no enzyme is linked to this step in the database
   follows step 1
5. α-D-glucopyranose 1-phosphate + UTP + H+ <=> UDP-α-D-glucose + diphosphate (EC 2.7.7.64, 2.7.7.9; GLUC1PURIDYLTRANS-RXN)
   no enzyme is linked to this step in the database
   follows step 3
6. α-D-glucose 6-phosphate <=> β-D-fructofuranose 6-phosphate (EC 5.3.1.9; PGLUCISOM-RXN)
   enzyme: glucose-6-phosphate isomerase, encoded by Pavir.9NG088019, Pavir.8KG205900, Pavir.2KG357400, Pavir.9KG274926, Pavir.9KG316380, Pavir.2NG361400
   follows step 2
7. UDP-α-D-glucose + β-D-fructofuranose 6-phosphate => sucrose 6F-phosphate + UDP + H+ (EC 2.4.1.14; SUCROSE-PHOSPHATE-SYNTHASE-RXN)
   enzyme: sucrose phosphate synthase, encoded by Pavir.8KG147100, Pavir.4KG337800, Pavir.6NG190500, Pavir.1NG081500, Pavir.5NG012663, Pavir.6KG226100, Pavir.3KG226913, Pavir.1KG090700, Pavir.5KG720400, Pavir.8NG150800, Pavir.4NG248300
   follows step 5
8. sucrose 6F-phosphate + H2O => sucrose + phosphate (EC 3.1.3.24; SUCROSE-PHOSPHATASE-RXN)
   enzyme: sucrose phosphate phosphatase, encoded by Pavir.5NG369700, Pavir.3NG189313, Pavir.3NG188964, Pavir.3KG143200, Pavir.5KG244800

Genes (52): Pavir.5NG038000, Pavir.5NG473000, Pavir.5NG376100, Pavir.5NG624300, Pavir.3NG124300, Pavir.5NG490600, Pavir.3NG258140, Pavir.6KG155600, Pavir.3KG165100, Pavir.3KG266506, Pavir.3KG339200, Pavir.5KG466414, Pavir.5KG528400, Pavir.9NG117600, Pavir.5KG523100, Pavir.5KG466407, Pavir.5KG758200, Pavir.4NG230531, Pavir.4NG230542, Pavir.4NG174900, Pavir.4KG114900, Pavir.4KG104100, Pavir.4KG127615, Pavir.2KG232200, Pavir.9KG033182, Pavir.3KG239100, Pavir.3KG239000, Pavir.2NG272900, Pavir.4NG174911, Pavir.9NG138600, Pavir.9NG088019, Pavir.8KG205900, Pavir.2KG357400, Pavir.9KG274926, Pavir.9KG316380, Pavir.2NG361400, Pavir.8KG147100, Pavir.4KG337800, Pavir.6NG190500, Pavir.1NG081500, Pavir.5NG012663, Pavir.6KG226100, Pavir.3KG226913, Pavir.1KG090700, Pavir.5KG720400, Pavir.8NG150800, Pavir.4NG248300, Pavir.5NG369700, Pavir.3NG189313, Pavir.3NG188964, Pavir.3KG143200, Pavir.5KG244800

Identifier: PWY-7238
Synonyms: sucrose biosynthesis II (from starch degradation intermediates); sucrose biosynthesis II (plant cytosol)
Pathway class: Sucrose Biosynthesis
Linked pathways: maltose -> TRANS-RXN-239 -> starch degradation II; D-glucopyranose -> starch degradation II -> glucose [in] => glucose [out]
Expected taxonomic range: Viridiplantae
Evidence in the reference record: experimental
References: PMID 16661543, 17080591, 20696445, 14996213, 23393426, 16640603, 16980562

Summary (from the reference record of this pathway):
General Background Sucrose is an important disaccharide in plants and plays a major role in moving carbon through the plant via the phloem from "source" tissues such as photosynthesizing leaves to "sink" tissues such as roots [PMID 23393426]. In the light, triose phosphate, the product of photosynthetic carbon fixation, is transported from the chloroplast into the cytoplasm where it is transformed to hexose phosphate by enzymes of the gluconeogenesis pathway. These hexoses are then used in sucrose biosynthesis. However, as shown in this pathway, sucrose is also produced from the degradation of starch reserves using maltose and β-D-glucopyranose exported from the chloroplast [PMID 23393426]. About This Pathway During starch breakdown in the chloroplast, maltose and β-D-glucopyranose are liberated through a cascade of different enzymatic reactions. maltose can then be transported to the cytosol via MEX1 while β-D-glucopyranose can be transported by pGlcT. In the cytosol, the maltose is used by DPE2 to attach glucosyl units to the poorly defined class of compounds referred to as Soluble HeteroGlycans (SHG). This liberates one glucose directly, but PHS2 can also liberate the deposited glucose from SHG in the form of α-D-glucopyranose 1-phosphate [PMID 16980562, 23393426, 16640603]. This can then be used in a series of reactions shared with the other sucrose biosynthesis pathway. Namely, α-D-glucopyranose 1-phosphate can be converted to UDP-α-D-glucose and then sucrose via a sucrose 6F-phosphate intermediate. Meanwhile, the β-D-glucopyranose derived from starch degradation can be converted to β-D-glucose 6-phosphate vias the activity of cytosolic hexokinase. This product can also then be funneled toward the production of α-D-glucopyranose 1-phosphate via the activity of a phosphoglucomutase. There is another enzyme that can form sucrose - EC 2.4.1.13, sucrose synthase. However, the name of this latter enzyme is misleading, since it has been shown that under most physiological conditions it catalyzes a sucrose cleavage reaction, and is thus involved in sucrose degradation (see sucrose degradation II (sucrose synthase)).
